Organism: Micromonas commoda
Source: MapMan bin assignment (PLAZA 5.0)

Genes assigned to this bin (1):
- MCO08G296

MapMan bin: DNA damage response > base excision repair (BER) > oxoguanine DNA glycosylase (OGG1)
Identifier: 14.5.2
Parent bin: DNA damage response > base excision repair (BER)
